MapMan bin: Protein modification > phosphorylation > TKL protein kinase superfamily > LRR-X protein kinase families > protein kinase (LRR-Xa)
Species: Oryza alta
Database: MapMan bin assignment (PLAZA 5.0)
Identifier: 18.4.1.10.1
Parent bin: Protein modification > phosphorylation > TKL protein kinase superfamily > LRR-X protein kinase families

Genes assigned to this bin (5):
GWHGAZTO011153, GWHGAZTO034862, GWHGAZTO063011, GWHGAZTO079866, GWHGAZTO083756
